Organism: Mus musculus (translated from human by orthology)
Modification: phosphorylation
Evidence: text mining, prediction, high-throughput screens or automatic expansion of pathway diagrams; not curated as such by hand; the effect may be indirect

Proteins and sites reported downstream:
Epha2: Ser898 [REACH; PMID 29048432]

Upstream protein: Fli1
Protein name: Friend leukemia integration 1 transcription factor